Pathway: Alanine, aspartate and glutamate metabolism - Mesorhizobium maamorense
KEGG pathway meor00250
Organism: Mesorhizobium maamorense (Prokaryotes > Bacteria > Alphaproteobacteria > Mesorhizobium)
The steps and any description are KEGG's general ones. This genome's genes are matched to them by orthology.
Only part of this genome's gene assignments is listed here.
Class: Metabolism > Amino acid metabolism

Reactions:
* Succinate semialdehyde => Succinate. Succinate semialdehyde + NAD+ + H2O <=> Succinate + NADH + H+ (R00713, EC 1.2.1.16). Catalysed by succinate-semialdehyde dehydrogenase / glutarate-semialdehyde dehydrogenase: ACIU1A_16965.
* Succinate semialdehyde => Succinate. Succinate semialdehyde + NADP+ + H2O <=> Succinate + NADPH + H+ (R00714, EC 1.2.1.16, 1.2.1.79). Catalysed by succinate-semialdehyde dehydrogenase / glutarate-semialdehyde dehydrogenase: ACIU1A_16965.
* L-Glutamate <=> Ammonia + 2-Oxoglutarate. L-Glutamate + NADP+ + H2O <=> 2-Oxoglutarate + Ammonia + NADPH + H+ (R00248, EC 1.4.1.13). Catalysed by glutamate synthase (NADPH) large chain: gltB (ACIU1A_22900).
* L-Glutamine + 2-Oxoglutarate => L-Glutamate. 2 L-Glutamate + NADP+ <=> L-Glutamine + 2-Oxoglutarate + NADPH + H+ (R00114, EC 1.4.1.13). Catalysed by glutamate synthase (NADPH) large chain: gltB.
* L-Glutamate => L-Glutamine. ATP + L-Glutamate + Ammonia <=> ADP + Orthophosphate + L-Glutamine (R00253, EC 6.3.1.2). Catalysed by glutamine synthetase: ACIU1A_05100, ACIU1A_23015.
* L-Glutamine => Ammonia + L-Glutamate. L-Glutamine + H2O <=> L-Glutamate + Ammonia (R00256, EC 3.5.1.2, 6.3.5.5). Catalysed by carbamoyl-phosphate synthase large subunit: carB (ACIU1A_20830); carbamoyl-phosphate synthase small subunit: carA (ACIU1A_20755); phosphoribosylformylglycinamidine synthase subunit PurQ / glutaminase: purQ (ACIU1A_09705).
* L-Glutamine => Carbamoyl phosphate. 2 ATP + L-Glutamine + HCO3- + H2O <=> 2 ADP + Orthophosphate + L-Glutamate + Carbamoyl phosphate (R00575, EC 6.3.5.5). Catalysed by carbamoyl-phosphate synthase large subunit: carB; carbamoyl-phosphate synthase small subunit: carA.
* L-Glutamine => 5-Phosphoribosylamine. 5-Phosphoribosylamine + Diphosphate + L-Glutamate <=> L-Glutamine + 5-Phospho-alpha-D-ribose 1-diphosphate + H2O (R01072, EC 2.4.2.14). Catalysed by amidophosphoribosyltransferase: purF (ACIU1A_07325).
* (S)-1-Pyrroline-5-carboxylate <=> L-Glutamate. (S)-1-Pyrroline-5-carboxylate + NAD+ + 2 H2O <=> L-Glutamate + NADH + H+ (R00707, EC 1.2.1.88). Catalysed by RHH-type transcriptional regulator, proline utilization regulon repressor / proline dehydrogenase / delta 1-pyrroline-5-carboxylate dehydrogenase: putA (ACIU1A_13235).
* (S)-1-Pyrroline-5-carboxylate <=> L-Glutamate. (S)-1-Pyrroline-5-carboxylate + NADP+ + 2 H2O <=> L-Glutamate + NADPH + H+ (R00708, EC 1.2.1.88). Catalysed by RHH-type transcriptional regulator, proline utilization regulon repressor / proline dehydrogenase / delta 1-pyrroline-5-carboxylate dehydrogenase: putA.
* L-Aspartate <=> Oxaloacetate. L-Aspartate + 2-Oxoglutarate <=> Oxaloacetate + L-Glutamate (R00355, EC 2.6.1.1). Catalysed by aspartate aminotransferase: ACIU1A_20930.
* L-Aspartate => N-(L-Arginino)succinate. ATP + L-Citrulline + L-Aspartate <=> AMP + Diphosphate + N-(L-Arginino)succinate (R01954, EC 6.3.4.5). Catalysed by argininosuccinate synthase: ACIU1A_27460.
* N-(L-Arginino)succinate => Fumarate. N-(L-Arginino)succinate <=> Fumarate + L-Arginine (R01086, EC 4.3.2.1). Catalysed by argininosuccinate lyase: argH (ACIU1A_24465).
